A KEGG organism pathway
Organism: Pseudomonas tussilaginis (Prokaryotes > Bacteria > other Gammaproteobacteria > Pseudomonas)
Derived from the reference map by orthology, which does not show that the pathway is active here.
Only part of this genome's gene assignments is listed here.

## Reaction sequence 1 (genes listed for only part of it)
Step 1: Betaine => N,N-Dimethylglycine. Betaine + NADH + H+ + Oxygen <=> N,N-Dimethylglycine + NAD+ + Formaldehyde + H2O (R13016, EC 1.14.13.251). Catalysed by glycine betaine monooxygenase B: gbcB (QC631_001130).
Step 2: N,N-Dimethylglycine => Sarcosine. N,N-Dimethylglycine + 2 Oxidized ferredoxin + H2O <=> Sarcosine + Formaldehyde + 2 Reduced ferredoxin + 2 H+ (R13028, EC 1.5.7.3). Catalysed by N,N-dimethylglycine/sarcosine dehydrogenase: dgcA (QC631_001100).
Step 3: Sarcosine => Glycine. Sarcosine + H2O + Oxygen <=> Glycine + Formaldehyde + Hydrogen peroxide (R00610, EC 1.5.3.1). Catalysed by sarcosine oxidase, subunit beta: QC631_001170; sarcosine oxidase, subunit gamma: soxG (QC631_001185). Alternatively: Sarcosine + Tetrahydrofolate + Oxygen <=> Glycine + 5,10-Methylenetetrahydrofolate + Hydrogen peroxide (R12967, EC 1.5.3.24). Catalysed by sarcosine oxidase, subunit beta: QC631_001170; sarcosine oxidase, subunit gamma: soxG. Alternatively: Sarcosine + 2 Oxidized ferredoxin + H2O <=> Glycine + Formaldehyde + 2 Reduced ferredoxin + 2 H+ (R13029, EC 1.5.7.3). Catalysed by N,N-dimethylglycine/sarcosine dehydrogenase: dgcA.
Step 4: Glycine <=> L-Serine. 5,10-Methylenetetrahydrofolate + Glycine + H2O <=> Tetrahydrofolate + L-Serine (R00945, EC 2.1.2.1). Catalysed by glycine hydroxymethyltransferase: glyA (QC631_001165), glyA (QC631_014025), glyA (QC631_022085).
Step 5: L-Serine => Pyruvate. Reaction R00220.

## Reaction sequence 2 (genes listed for only part of it)
Step 1: L-Aspartate => 4-Phospho-L-aspartate. ATP + L-Aspartate <=> ADP + 4-Phospho-L-aspartate (R00480, EC 2.7.2.4). Catalysed by aspartate kinase: QC631_018205.
Step 2: 4-Phospho-L-aspartate => L-Aspartate 4-semialdehyde. L-Aspartate 4-semialdehyde + Orthophosphate + NADP+ <=> 4-Phospho-L-aspartate + NADPH + H+ (R02291, EC 1.2.1.11). Catalysed by aspartate-semialdehyde dehydrogenase: asd (QC631_006990).
Step 3: L-Aspartate 4-semialdehyde => L-2,4-Diaminobutanoate. L-Glutamate + L-Aspartate 4-semialdehyde <=> 2-Oxoglutarate + L-2,4-Diaminobutanoate (R06977, EC 2.6.1.76). Catalysed by diaminobutyrate-2-oxoglutarate transaminase: QC631_017165.
Step 4: L-2,4-Diaminobutanoate => N(gamma)-Acetyldiaminobutyrate. Reaction R06978.
Step 5: N(gamma)-Acetyldiaminobutyrate => Ectoine. Reaction R06979.

## Reaction sequence 3 (genes listed for only part of it)
Step 1: 3-Phospho-D-glycerate <=> 3-Phosphonooxypyruvate. Reaction R01513.
Step 2: 3-Phosphonooxypyruvate <=> O-Phospho-L-serine. O-Phospho-L-serine + 2-Oxoglutarate <=> 3-Phosphonooxypyruvate + L-Glutamate (R04173, EC 2.6.1.52). Catalysed by phosphoserine aminotransferase: serC (QC631_006140).
Step 3: O-Phospho-L-serine => L-Serine. O-Phospho-L-serine + H2O <=> L-Serine + Orthophosphate (R00582, EC 3.1.3.3). Catalysed by phosphoserine phosphatase: serB (QC631_023215); phosphoserine / homoserine phosphotransferase: thrH (QC631_007985).

## Reaction sequence 4 (genes listed for only part of it)
Step 1: Glycine + Lipoylprotein => [Protein]-S8-aminomethyldihydrolipoyllysine + CO2. Reaction R03425.
Step 2: [Protein]-S8-aminomethyldihydrolipoyllysine + Tetrahydrofolate <=> Dihydrolipoylprotein + 5,10-Methylenetetrahydrofolate + Ammonia (R04125, EC 2.1.2.10). Catalysed by glycine cleavage system T protein (aminomethyltransferase): gcvT (QC631_014015), gcvT (QC631_020220), gcvT (QC631_024435).
Step 3: Dihydrolipoylprotein => Lipoylprotein. Dihydrolipoylprotein + NAD+ <=> Lipoylprotein + NADH + H+ (R03815, EC 1.8.1.4). Catalysed by dihydrolipoyl dehydrogenase: lpdA (QC631_017045), lpdA (QC631_018010), lpdA (QC631_025365).
Step 4: From the substrate of step 2: Glycine + Tetrahydrofolate => Ammonia + 5,10-Methylenetetrahydrofolate. Glycine + Tetrahydrofolate + NAD+ <=> 5,10-Methylenetetrahydrofolate + Ammonia + CO2 + NADH + H+ (R01221, EC 1.4.1.27). Catalysed by dihydrolipoyl dehydrogenase: lpdA; glycine cleavage system T protein (aminomethyltransferase): gcvT; glycine cleavage system H protein: gcvH (QC631_020205), gcvH (QC631_024430).

## Further reactions
- L-Homoserine => O-Phospho-L-homoserine. ATP + L-Homoserine <=> ADP + O-Phospho-L-homoserine (R01771, EC 2.7.1.39). Catalysed by phosphoserine / homoserine phosphotransferase: thrH.
- Choline => Betaine aldehyde. Choline + Acceptor <=> Betaine aldehyde + Reduced acceptor (R01025, EC 1.1.99.1). Catalysed by choline dehydrogenase: betA (QC631_023975).
- L-Serine => L-Tryptophan. L-Serine + Indoleglycerol phosphate <=> L-Tryptophan + D-Glyceraldehyde 3-phosphate + H2O (R02722, EC 4.2.1.20). Catalysed by tryptophan synthase alpha chain: trpA (QC631_025785).
- D-Glycerate <=> Hydroxypyruvate. D-Glycerate + NAD+ <=> Hydroxypyruvate + NADH + H+ (R01388, EC 1.1.1.29). Catalysed by glycerate dehydrogenase: QC631_021700.

Name of this pathway: Glycine, serine and threonine metabolism - Pseudomonas tussilaginis
KEGG pathway ptus00260
Class: Metabolism > Amino acid metabolism

Serine is derived from 3-phospho-D-glycerate, an intermediate of glycolysis, and glycine is derived from serine. Threonine is an essential amino acid, which animals cannot synthesize. In bacteria and plants, threonine is derived from aspartate.

## Modules complete in this genome
- Betaine degradation, bacteria, betaine => pyruvate (M00975)
